# mTOR signaling pathway - Biomphalaria glabrata (bloodfluke planorb)
KEGG pathway bgt04150
Organism: Biomphalaria glabrata (bloodfluke planorb) (Eukaryotes > Animals > other Protostomes > Mollusks)
Genes are placed on KEGG's reference pathway by orthology. The organism may not use every step.
Only part of this genome's gene assignments is listed here.
Class: Environmental Information Processing > Signal transduction

Interactions and regulation (reference wiring, genes placed by orthology)
- Key: -> activation, -| inhibition, => induced expression, =| repressed expression, --- binding, -+- dissociation, ..> indirect effect, -/- lost interaction, ... state change.
- 106072861 [MIOS] group (106072861 [MIOS], 106078287 [SEH1], 106073100 [WDR24], 106072378 [WDR59], 106073815 [SEC13]) -| 106072752 [DEPDC5]/106064064 [NPRL2]/106063864 [NPRL3]
- 106072752 [DEPDC5]/106064064 [NPRL2]/106063864 [NPRL3] -| 106052742 [RRAGA_B]
- 106052742 [RRAGA_B] --- 106064433 [RRAGC_D]
- AMP -> 106080129 [PRKAA]
- 106080129 [PRKAA] -> the complex of 106075069 [TSC1]/106078613 [TSC2] + 106079976 [TBC1D7] (phosphorylation)
- 106080129 [PRKAA] -| 106074018 [MTOR] (phosphorylation)
- 106074018 [MTOR] --- 106057336 [MLST8]; 106071168 [TELO2]; 106055319 [RAPTOR]; 106073371 [TTI1]
- 106074018 [MTOR] -> 106055895 [LPIN]; 106072640 [RPS6KB] (phosphorylation)
- 106074018 [MTOR] -| 106075251 [ULK2]; 106065602 [EIF4EBP1] (phosphorylation)
- 106071168 [TELO2] --- 106073371 [TTI1]
- 106065602 [EIF4EBP1] -| 106071187 [EIF4E]
- 106072640 [RPS6KB] -> 106080027 [EIF4B]; 106077334 [RP-S6e] (phosphorylation)
- the complex of 106060824 [STK11] + 106055062 [STRADA] + 106057164 [CAB39] -> 106080129 [PRKAA] (phosphorylation)
- 106064352 [SLC38A9] -> 106069330 [LAMTOR1] group (106069330 [LAMTOR1], 106052129 [LAMTOR2], 106074890 [LAMTOR3], 106068843 [LAMTOR4], 106052116 [LAMTOR5])
- 106069330 [LAMTOR1] group -> the complex of 106052742 [RRAGA_B] + 106064433 [RRAGC_D]
- the complex of 106052742 [RRAGA_B] + 106064433 [RRAGC_D] -> 106074018 [MTOR]
- 106070709 [ATPeV1A] group (106070709 [ATPeV1A], 106072035 [ATPeV1B], 106065507 [ATPeV1C], 106080240 [ATPeV1D], 106071441 [ATPeV1E], 106054837 [ATPeV1F], 106059384 [ATPeV1G], 106064019 [ATPeV1H]) -> 106069330 [LAMTOR1] group
- 106069138 [FNIP2] --- 106075170 [FLCN]
- the complex of 106075170 [FLCN] + 106069138 [FNIP2] -> the complex of 106052742 [RRAGA_B] + 106064433 [RRAGC_D]
- 106052054 [SKP2] -| 106052742 [RRAGA_B] (ubiquitination)
- 106057252 [WNT1] group (106057252 [WNT1], 106052901 [WNT2], 106069384 [WNT4], 106061915 [WNT5], 106057250 [WNT6], 106053096 [WNT7], 106078692 [WNT9], 106057261 [WNT10], 106055762 [WNT11], 106052265 [WNT16]) -> 106063412 [FZD1_7] group (106063412 [FZD1_7], 106064577 [FZD4], 106057416 [FZD5_8], 106080186 [FZD9_10])
- 106063412 [FZD1_7] group -> 106072914 [DVL]
- 106072914 [DVL] -| 106055186 [GSK3B]
- 106055186 [GSK3B] -> the complex of 106075069 [TSC1]/106078613 [TSC2] + 106079976 [TBC1D7] (phosphorylation)
- 106050390 [DEPTOR] -| 106074018 [MTOR]
- 106075971 [SOS] -> 106054683 [HRAS]/106068673 [KRAS]
- 106054683 [HRAS]/106068673 [KRAS] -> 106052145 [BRAF]
- 106052145 [BRAF] -> 106070384 [MAP2K1] (phosphorylation)
- 106070384 [MAP2K1] -> 106051311 [ERK] (phosphorylation)
- 106051311 [ERK] -> 106078255 [RPS6KA] (phosphorylation)
- 106051311 [ERK] -| the complex of 106075069 [TSC1]/106078613 [TSC2] + 106079976 [TBC1D7] (phosphorylation)
- 106078255 [RPS6KA] -| the complex of 106075069 [TSC1]/106078613 [TSC2] + 106079976 [TBC1D7] (phosphorylation)
- 106074175 [PTEN] -| Phosphatidylinositol-3,4,5-trisphosphate (phosphorylation)
- Phosphatidylinositol-3,4,5-trisphosphate -> 106052819 [PDPK1]
- 106052819 [PDPK1] -> 106079823 [AKT] (phosphorylation)
- 106079823 [AKT] -| the complex of 106075069 [TSC1]/106078613 [TSC2] + 106079976 [TBC1D7] (phosphorylation)
- 106074018 [MTOR] --- 106064328 [RICTOR]
- 106074018 [MTOR] -> 106064069 [RHOA] group (106064069 [RHOA], 106077072 [RHOA], 106077894 [RHOA], 106077895 [RHOA], 106077971 [RHOA]); 106063800 [PRKCA] (phosphorylation)
- 106064328 [RICTOR] --- 106074922 [MAPKAP1]; 106051733 [PRR5]
- 106067597 [PIK3CA_B_D]/106075289 [PIK3CA_B_D]/106064965 [PIK3R1_2_3] -> Phosphatidylinositol-3,4,5-trisphosphate
- 106067597 [PIK3CA_B_D]/106075289 [PIK3CA_B_D]/106064965 [PIK3R1_2_3] -> 106074018 [MTOR] (phosphorylation)

Genes
- 106052901: wingless-type MMTV integration site family, member 2 [K00182]
- 106069384: wingless-type MMTV integration site family, member 4 [K00408]
- 106061915: wingless-type MMTV integration site family, member 5 [K00444]
- 106057250: wingless-type MMTV integration site family, member 6 [K00445]
- 106053096: wingless-type MMTV integration site family, member 7 [K00572]
- 106067597: phosphatidylinositol-4,5-bisphosphate 3-kinase catalytic subunit alpha/beta/delta [K00922; EC 2.7.1.153]
- 106075289: phosphatidylinositol-4,5-bisphosphate 3-kinase catalytic subunit alpha/beta/delta [K00922; EC 2.7.1.153]
- 106078692: wingless-type MMTV integration site family, member 9 [K01064]
- 106074175: phosphatidylinositol-3,4,5-trisphosphate 3-phosphatase and dual-specificity protein phosphatase PTEN [K01110; EC 3.1.3.16, 3.1.3.48, 3.1.3.67]
- 106057261: wingless-type MMTV integration site family, member 10 [K01357]
- 106055762: wingless-type MMTV integration site family, member 11 [K01384]
- 106052265: wingless-type MMTV integration site family, member 16 [K01558]
- 106064019: V-type proton ATPase subunit H-like [K02144]
- 106070709: V-type H+-transporting ATPase subunit A [K02145; EC 7.1.2.2]
- 106072035: V-type proton ATPase subunit B [K02147]
- 106065507: V-type H+-transporting ATPase subunit C [K02148]
- 106080240: V-type H+-transporting ATPase subunit D [K02149]
- 106071441: V-type H+-transporting ATPase subunit E [K02150]
- 106054837: V-type H+-transporting ATPase subunit F [K02151]
- 106059384: V-type H+-transporting ATPase subunit G [K02152]
- 106072914: segment polarity protein dishevelled [K02353]
- 106064577: frizzled-4-like [K02354]
- 106057416: frizzled 5/8 [K02375]
- 106063412: frizzled 1/7 [K02432]
- 106064965: phosphoinositide-3-kinase regulatory subunit alpha/beta/delta [K02649]
- 106063800: classical protein kinase C alpha type [K02677; EC 2.7.11.13]
- 106054683: GTPase HRas-like [K02833]
- 106080186: frizzled-10-A-like [K02842]
- 106077334: small subunit ribosomal protein S6e [K02991]
- 106055186: glycogen synthase kinase-3 beta-like isoform X1 [K03083; EC 2.7.11.26]
- 106075971: son of sevenless [K03099]
- 106057252: wingless-type MMTV integration site family, member 1 [K03209]
- 106080027: translation initiation factor 4B [K03258]
- 106071187: eukaryotic translation initiation factor 4E type 2-like [K03259]
- 106052054: F-box and leucine-rich repeat protein 1 (S-phase kinase-associated protein 2) [K03875]
- 106052145: B-Raf proto-oncogene serine/threonine-protein kinase [K04365; EC 2.7.11.1]
- 106070384: mitogen-activated protein kinase kinase 1 [K04368; EC 2.7.12.2]
- 106074890: ragulator complex protein LAMTOR3 [K04370]
- 106051311: mitogen-activated protein kinase 1-like [K04371; EC 2.7.11.24]
- 106078255: ribosomal protein S6 kinase alpha-1/2/3/6 [K04373; EC 2.7.11.1]
- 106079823: RAC serine/threonine-protein kinase [K04456; EC 2.7.11.1]
- 106064069: ras-like GTP-binding protein Rho1 [K04513]
- 106077072: ras-like GTP-binding protein rhoA [K04513]
- 106077894: ras-like GTP-binding protein RHO [K04513]
- 106077895: LOW QUALITY PROTEIN: ras-like GTP-binding protein RHO [K04513]
- 106077971: ras-like GTP-binding protein Rho1 [K04513]
- 106057571: insulin [K04526]
- 106072640: ribosomal protein S6 kinase beta [K04688; EC 2.7.11.1]
- 106052819: 3-phosphoinositide dependent protein kinase-1 [K06276; EC 2.7.11.1]
- 106080129: 5'-AMP-activated protein kinase, catalytic alpha subunit [K07198; EC 2.7.11.31]
- 106074018: serine/threonine-protein kinase mTOR [K07203; EC 2.7.11.1]
- 106055319: regulatory associated protein of mTOR [K07204]
- 106065602: eukaryotic translation initiation factor 4E binding protein 1 [K07205]
- 106075069: tuberous sclerosis 1 [K07206]
- 106078613: tuberous sclerosis 2 [K07207]
- 106060824: serine/threonine-protein kinase 11 [K07298; EC 2.7.11.1]
- 106068673: GTPase KRas [K07827]
- 106057336: target of rapamycin complex subunit LST8 [K08266]
- 106064328: rapamycin-insensitive companion of mTOR [K08267]
- 106075251: serine/threonine-protein kinase ULK2 [K08269; EC 2.7.11.1]
- 106055062: STE20-related kinase adapter protein alpha [K08271]
- 106057164: calcium binding protein 39 [K08272]
- 106075170: folliculin [K09594]
- 106071168: telomere length regulation protein TEL2 homolog [K11137]
- 106054620: large neutral amino acids transporter small subunit 1-like [K13780]
- 106058195: Y+L amino acid transporter 1-like [K13780]
- 106063889: large neutral amino acids transporter small subunit 1-like [K13780]
- 106073815: protein transport protein SEC13 [K14004]
- 106078287: nucleoporin SEH1 [K14299]
- 106064352: sodium-coupled neutral amino acid transporter 9 homolog [K14995]
- 106055895: phosphatidate phosphatase LPIN [K15728; EC 3.1.3.4]
- 106052742: Ras-related GTP-binding protein A/B [K16185]
- 106064433: Ras-related GTP-binding protein C/D [K16186]
- 106052116: ragulator complex protein LAMTOR5 [K16344]
- 106079976: TBC1 domain family member 7 [K20396]
- 106069330: ragulator complex protein LAMTOR1 [K20397]
- 106052129: ragulator complex protein LAMTOR2 [K20398]
- 106068843: ragulator complex protein LAMTOR4 [K20399]
- 106069138: folliculin-interacting protein 2 [K20401]
- 106050390: DEP domain-containing mTOR-interacting protein [K20402]
- 106073371: TELO2-interacting protein 1 homolog [K20403]
- 106072752: SEA/GATOR complex protein SEA1/DEPDC5 [K20404]
- 106064064: nitrogen permease regulator 2 [K20405]
- 106063864: nitrogen permease regulator 3 [K20406]
- 106072861: SEA/GATOR complex protein SEA4/MIOS [K20407]
- 106073100: SEA/GATOR complex protein SEA2/WDR24 [K20408]
- 106072378: SEA/GATOR complex protein SEA3/WDR59 [K20409]
- 106074922: target of rapamycin complex 2 subunit MAPKAP1/AVO1 [K20410]
- 106051733: proline-rich protein 5 [K20411]
